# alpha-Linolenic acid metabolism - Rhodococcus aetherivorans
KEGG pathway rav00592
Organism: Rhodococcus aetherivorans (Prokaryotes > Bacteria > Actinomycetota > Rhodococcus)
Projected from a reference pathway through KEGG orthologs, so not all of it need apply to this organism.
Class: Metabolism > Lipid metabolism

## Reactions
OPC8-CoA => trans-2-Enoyl-OPC8-CoA. OPC8-CoA + FAD <=> trans-2-Enoyl-OPC8-CoA + FADH2 (R07888, EC 1.3.3.6). Catalysed by acyl-CoA oxidase: AAT18_19235.
3-Oxo-OPC8-CoA => OPC6-CoA. OPC6-CoA + Acetyl-CoA <=> CoA + 3-Oxo-OPC8-CoA (R07891, EC 2.3.1.16). Catalysed by acetyl-CoA acyltransferase: AAT18_00970, AAT18_02090, AAT18_02200, AAT18_04045, AAT18_04125, AAT18_09990, AAT18_12305, AAT18_21960, AAT18_24850, AAT18_25210.
OPC6-CoA => trans-2-Enoyl-OPC6-CoA. OPC6-CoA + FAD <=> trans-2-Enoyl-OPC6-CoA + FADH2 (R07892, EC 1.3.3.6). Catalysed by acyl-CoA oxidase: AAT18_19235.
3-Oxo-OPC6-CoA => OPC4-CoA. OPC4-CoA + Acetyl-CoA <=> CoA + 3-Oxo-OPC6-CoA (R07895, EC 2.3.1.16). Catalysed by acetyl-CoA acyltransferase: AAT18_00970, AAT18_02090, AAT18_02200, AAT18_04045, AAT18_04125, AAT18_09990, AAT18_12305, AAT18_21960, AAT18_24850, AAT18_25210.
OPC4-CoA => trans-2-Enoyl-OPC4-CoA. OPC4-CoA + FAD <=> trans-2-Enoyl-OPC4-CoA + FADH2 (R07896, EC 1.3.3.6). Catalysed by acyl-CoA oxidase: AAT18_19235.
3-Oxo-OPC4-CoA => (+)-7-Isojasmonic acid CoA. (+)-7-Isojasmonic acid CoA + Acetyl-CoA <=> CoA + 3-Oxo-OPC4-CoA (R07899, EC 2.3.1.16). Catalysed by acetyl-CoA acyltransferase: AAT18_00970, AAT18_02090, AAT18_02200, AAT18_04045, AAT18_04125, AAT18_09990, AAT18_12305, AAT18_21960, AAT18_24850, AAT18_25210.
